Organism: Secundilactobacillus folii. Proteins placed by automatic annotation (unreviewed entries).

Sub-pathway: L-homoserine from L-aspartate
Step 1 of 3: aspartate kinase (EC 2.7.2.4). Genes: GM612_11030 (A0A7X2XX41), GM612_10200 (A0A7X3C3Y2)
  L-aspartate + ATP = 4-phospho-L-aspartate + ADP [RHEA:23776]
Step 3 of 3: homoserine dehydrogenase (EC 1.1.1.3). Genes: GM612_01930 (A0A7X2XTJ8), GM612_06795 (A0A7X2XWG7)
  L-homoserine + NADP(+) = L-aspartate 4-semialdehyde + NADPH + H(+) [RHEA:15761]

Sub-pathway: L-methionine from L-homocysteine (MetE route)
Step 1 of 1: 5-methyltetrahydropteroyltriglutamate--homocysteine S-methyltransferase (EC 2.1.1.14). Genes: metE (GM612_03605, A0A7X2XUF3)
  5-methyltetrahydropteroyltri-L-glutamate + L-homocysteine = tetrahydropteroyltri-L-glutamate + L-methionine [RHEA:21196]

Sub-pathway: O-acetyl-L-homoserine from L-homoserine
Step 1 of 1: homoserine O-acetyltransferase (EC 2.3.1.31). Genes: metAA (GM612_05460, A0A7X2XUX7)
  L-homoserine + acetyl-CoA = O-acetyl-L-homoserine + CoA [RHEA:13701]

Pathway: L-methionine biosynthesis via de novo pathway (amino-acid biosynthesis) in Secundilactobacillus folii.
